Lipoprotein biosynthesis (N-acyl transfer) in Roseivivax sediminis

Class: Protein modification. Proteins placed by automatic annotation (unreviewed entries).

Member: apolipoprotein N-acyltransferase (EC 2.3.1.269). Genes: lnt (SAMN04515678_101577, A0A1I1TC67), lnt (SAMN04515678_12028, A0A1I2E3X5)
  N-terminal S-1,2-diacyl-sn-glyceryl-L-cysteinyl-[lipoprotein] + a glycerophospholipid = N-acyl-S-1,2-diacyl-sn-glyceryl-L-cysteinyl-[lipoprotein] + a 2-acyl-sn-glycero-3-phospholipid + H(+) [RHEA:48228]
